RNA processing > RNA 3'-end processing > mRNA polyadenylation > Cleavage and Polyadenylation Specificity Factor (CPSF) complex
Vanilla planifolia, MapMan bin assignment (PLAZA 5.0)

Identifier: 16.3.1.2
Parent bin: RNA processing > RNA 3'-end processing > mRNA polyadenylation
Child terms with annotated genes: RNA processing > RNA 3'-end processing > mRNA polyadenylation > Cleavage and Polyadenylation Specificity Factor (CPSF) complex > component CPSF160/Yhh1 (1); RNA processing > RNA 3'-end processing > mRNA polyadenylation > Cleavage and Polyadenylation Specificity Factor (CPSF) complex > phosphatase component Ssu72 (2); RNA processing > RNA 3'-end processing > mRNA polyadenylation > Cleavage and Polyadenylation Specificity Factor (CPSF) complex > component CPSF100/Ydh1 (3); RNA processing > RNA 3'-end processing > mRNA polyadenylation > Cleavage and Polyadenylation Specificity Factor (CPSF) complex > nuclease component CPSF73-I (1); RNA processing > RNA 3'-end processing > mRNA polyadenylation > Cleavage and Polyadenylation Specificity Factor (CPSF) complex > component CPSF30/Yth1 (2); RNA processing > RNA 3'-end processing > mRNA polyadenylation > Cleavage and Polyadenylation Specificity Factor (CPSF) complex > component Fip1 (1); RNA processing > RNA 3'-end processing > mRNA polyadenylation > Cleavage and Polyadenylation Specificity Factor (CPSF) complex > component Pfs2/FY (1); RNA processing > RNA 3'-end processing > mRNA polyadenylation > Cleavage and Polyadenylation Specificity Factor (CPSF) complex > ubiquitin ligase component PQT3/MPE1 (2); RNA processing > RNA 3'-end processing > mRNA polyadenylation > Cleavage and Polyadenylation Specificity Factor (CPSF) complex > component Symplekin/Pta1 (1)

RNA processing > RNA 3'-end processing > mRNA polyadenylation > Cleavage and Polyadenylation Specificity Factor (CPSF) complex > component CPSF160/Yhh1 (1):
- HPP92_003527

RNA processing > RNA 3'-end processing > mRNA polyadenylation > Cleavage and Polyadenylation Specificity Factor (CPSF) complex > phosphatase component Ssu72 (2):
- HPP92_026203
- HPP92_016144

RNA processing > RNA 3'-end processing > mRNA polyadenylation > Cleavage and Polyadenylation Specificity Factor (CPSF) complex > component CPSF100/Ydh1 (3):
- HPP92_025730
- HPP92_025733
- HPP92_025761

RNA processing > RNA 3'-end processing > mRNA polyadenylation > Cleavage and Polyadenylation Specificity Factor (CPSF) complex > nuclease component CPSF73-I (1):
- HPP92_015169

RNA processing > RNA 3'-end processing > mRNA polyadenylation > Cleavage and Polyadenylation Specificity Factor (CPSF) complex > component CPSF30/Yth1 (2):
- HPP92_016574
- HPP92_015677

RNA processing > RNA 3'-end processing > mRNA polyadenylation > Cleavage and Polyadenylation Specificity Factor (CPSF) complex > component Fip1 (1):
- HPP92_020551

RNA processing > RNA 3'-end processing > mRNA polyadenylation > Cleavage and Polyadenylation Specificity Factor (CPSF) complex > component Pfs2/FY (1):
HPP92_025009

RNA processing > RNA 3'-end processing > mRNA polyadenylation > Cleavage and Polyadenylation Specificity Factor (CPSF) complex > ubiquitin ligase component PQT3/MPE1 (2):
HPP92_004365, HPP92_004367

RNA processing > RNA 3'-end processing > mRNA polyadenylation > Cleavage and Polyadenylation Specificity Factor (CPSF) complex > component Symplekin/Pta1 (1):
HPP92_023652
